Glycerophospholipid metabolism in Tissierella creatinophila DSM 6911

Class: Membrane lipid metabolism. Proteins placed by automatic annotation (unreviewed entries).

Member: glycerol-3-phosphate dehydrogenase [NAD(P)(+)] (EC 1.1.1.94); glycerol-3-phosphate dehydrogenase (NAD(+)) (EC 1.1.1.8). Genes: gpsA (TICRE_22870, A0A1U7M302)
  sn-glycerol 3-phosphate + NAD(+) = dihydroxyacetone phosphate + NADH + H(+) [RHEA:11092]
  sn-glycerol 3-phosphate + NADP(+) = dihydroxyacetone phosphate + NADPH + H(+) [RHEA:11096]
